A KEGG organism pathway
Organism: Singulisphaera chitinilytica PoT
Derived from the reference map by orthology, which does not show that the pathway is active here.
Only part of this genome's gene assignments is listed here.

Reactions:
  Selenate => Adenylyl selenate. ATP + Selenate <=> Diphosphate + Adenylyl selenate (R04929, EC 2.7.7.4). Catalysed by sulfate adenylyltransferase subunit 2: cysD (ACOYYX_05495).

The pathway described above: Selenocompound metabolism - Singulisphaera chitinilytica PoT
KEGG pathway scht00450
Class: Metabolism > Metabolism of other amino acids
